N(7)-methylguanine-tRNA biosynthesis in Mediterraneibacter torques

Class: tRNA modification. Proteins placed by automatic annotation (unreviewed entries).

Member: tRNA (guanine(46)-N(7))-methyltransferase (EC 2.1.1.33). Genes: trmB (RTSSTS7063_02626, A0A564ULD7)
  guanosine(46) in tRNA + S-adenosyl-L-methionine = N(7)-methylguanosine(46) in tRNA + S-adenosyl-L-homocysteine [RHEA:42708]
